MapMan bin: Cytoskeleton organisation > nuclear dynamics > nuclear shape determination > regulatory factor (NEAP)
Species: Carica papaya
Database: MapMan bin assignment (PLAZA 5.0)
Identifier: 20.4.3.3
Parent bin: Cytoskeleton organisation > nuclear dynamics > nuclear shape determination

Genes assigned to this bin (1):
- Cpa.g.sc48.220
